Coenzyme A biosynthesis in Paracoccus suum

Class: Cofactor biosynthesis. Proteins placed by automatic annotation (unreviewed entries).

Sub-pathway: CoA from (R)-pantothenate
Step 1 of 5: pantothenate kinase (EC 2.7.1.33). Genes: coaX (DRW48_15375, A0A344PNB9)
  (R)-pantothenate + ATP = (R)-4'-phosphopantothenate + ADP + H(+) [RHEA:16373]
Step 3 of 5: phosphopantothenoylcysteine decarboxylase (EC 4.1.1.36); phosphopantothenate--cysteine ligase (CTP) (EC 6.3.2.5). Genes: coaBC (DRW48_02135, A0A344PGZ4)
  N-[(R)-4-phosphopantothenoyl]-L-cysteine + H(+) = (R)-4'-phosphopantetheine + CO2 [RHEA:16793]
  (R)-4'-phosphopantothenate + L-cysteine + CTP = N-[(R)-4-phosphopantothenoyl]-L-cysteine + CMP + diphosphate + H(+) [RHEA:19397]
Step 4 of 5: pantetheine-phosphate adenylyltransferase (EC 2.7.7.3). Genes: coaD (DRW48_02560, A0A344PH63)
  (R)-4'-phosphopantetheine + ATP + H(+) = 3'-dephospho-CoA + diphosphate [RHEA:19801]
Step 5 of 5: dephospho-CoA kinase (EC 2.7.1.24). Genes: coaE (DRW48_03720, A0A344PHS0)
  3'-dephospho-CoA + ATP = ADP + CoA + H(+) [RHEA:18245]
